A KEGG organism pathway
Organism: Actinomyces massiliensis (Prokaryotes > Bacteria > Actinomycetota > Actinomyces)
Derived from the reference map by orthology, which does not show that the pathway is active here.

## Reaction sequence 1
(1) D-Glyceraldehyde 3-phosphate + Pyruvate <=> 1-Deoxy-D-xylulose 5-phosphate. Pyruvate + D-Glyceraldehyde 3-phosphate <=> 1-Deoxy-D-xylulose 5-phosphate + CO2 (R05636, EC 2.2.1.7). Catalysed by 1-deoxy-D-xylulose-5-phosphate synthase: dxs (QU670_09120).
(2) 1-Deoxy-D-xylulose 5-phosphate => 2-C-Methyl-D-erythritol 4-phosphate. 2-C-Methyl-D-erythritol 4-phosphate + NADP+ <=> 1-Deoxy-D-xylulose 5-phosphate + NADPH + H+ (R05688, EC 1.1.1.267). Catalysed by 1-deoxy-D-xylulose-5-phosphate reductoisomerase: dxr (QU670_05265).
(3) 2-C-Methyl-D-erythritol 4-phosphate => 4-(Cytidine 5'-diphospho)-2-C-methyl-D-erythritol. 2-C-Methyl-D-erythritol 4-phosphate + CTP <=> 4-(Cytidine 5'-diphospho)-2-C-methyl-D-erythritol + Diphosphate (R05633, EC 2.7.7.60). Catalysed by 2-C-methyl-D-erythritol 4-phosphate cytidylyltransferase: QU670_13030.
(4) 4-(Cytidine 5'-diphospho)-2-C-methyl-D-erythritol => 2-Phospho-4-(cytidine 5'-diphospho)-2-C-methyl-D-erythritol. 4-(Cytidine 5'-diphospho)-2-C-methyl-D-erythritol + ATP <=> 2-Phospho-4-(cytidine 5'-diphospho)-2-C-methyl-D-erythritol + ADP (R05634, EC 2.7.1.148). Catalysed by 4-diphosphocytidyl-2-C-methyl-D-erythritol kinase: QU670_12440.
(5) 2-Phospho-4-(cytidine 5'-diphospho)-2-C-methyl-D-erythritol => 2-C-Methyl-D-erythritol 2,4-cyclodiphosphate. 2-Phospho-4-(cytidine 5'-diphospho)-2-C-methyl-D-erythritol <=> 2-C-Methyl-D-erythritol 2,4-cyclodiphosphate + CMP (R05637, EC 4.6.1.12). Catalysed by 2-C-methyl-D-erythritol 2,4-cyclodiphosphate synthase: ispF (QU670_01415).
(6) 2-C-Methyl-D-erythritol 2,4-cyclodiphosphate => 1-Hydroxy-2-methyl-2-butenyl 4-diphosphate. 2-C-Methyl-D-erythritol 2,4-cyclodiphosphate + 2 Reduced ferredoxin <=> 1-Hydroxy-2-methyl-2-butenyl 4-diphosphate + H2O + 2 Oxidized ferredoxin (R08689, EC 1.17.7.1). Catalysed by (E)-4-hydroxy-3-methylbut-2-enyl-diphosphate synthase: ispG (QU670_05300). Alternatively: 1-Hydroxy-2-methyl-2-butenyl 4-diphosphate + H2O + Oxidized flavodoxin <=> 2-C-Methyl-D-erythritol 2,4-cyclodiphosphate + Reduced flavodoxin (R10859, EC 1.17.7.3). Catalysed by (E)-4-hydroxy-3-methylbut-2-enyl-diphosphate synthase: ispG.
(7) 1-Hydroxy-2-methyl-2-butenyl 4-diphosphate => Isopentenyl diphosphate. 1-Hydroxy-2-methyl-2-butenyl 4-diphosphate + 2 Reduced ferredoxin + 2 H+ <=> Isopentenyl diphosphate + 2 Oxidized ferredoxin + H2O (R05884, EC 1.17.7.4). Catalysed by 4-hydroxy-3-methylbut-2-en-1-yl diphosphate reductase: QU670_12150.
(8) Isopentenyl diphosphate <=> Dimethylallyl diphosphate (R01123, EC 5.3.3.2). Catalysed by isopentenyl-diphosphate Delta-isomerase: fni (QU670_05335).

## Reaction sequence 2
(1) Dimethylallyl diphosphate + Isopentenyl diphosphate => Geranyl diphosphate. Dimethylallyl diphosphate + Isopentenyl diphosphate <=> Diphosphate + Geranyl diphosphate (R01658, EC 2.5.1.1). Catalysed by geranylgeranyl diphosphate synthase, type I: QU670_07230.
(2) Geranyl diphosphate + Isopentenyl diphosphate => trans,trans-Farnesyl diphosphate. Geranyl diphosphate + Isopentenyl diphosphate <=> Diphosphate + trans,trans-Farnesyl diphosphate (R02003, EC 2.5.1.10). Catalysed by geranylgeranyl diphosphate synthase, type I: QU670_07230.
(3) trans,trans-Farnesyl diphosphate + Isopentenyl diphosphate => Geranylgeranyl diphosphate. trans,trans-Farnesyl diphosphate + Isopentenyl diphosphate <=> Diphosphate + Geranylgeranyl diphosphate (R02061, EC 2.5.1.29). Catalysed by geranylgeranyl diphosphate synthase, type I: QU670_07230.

## Reaction sequence 3 (genes listed for only part of it)
(1) Acetyl-CoA <=> Acetoacetyl-CoA. Reaction R00238. No gene is listed for this step.
(2) Acetoacetyl-CoA + Acetyl-CoA => (S)-3-Hydroxy-3-methylglutaryl-CoA. Reaction R01978. No gene is listed for this step.
(3) (S)-3-Hydroxy-3-methylglutaryl-CoA => (R)-Mevalonate. Reaction R02082. No gene is listed for this step.
(4) (R)-Mevalonate => (R)-5-Phosphomevalonate. ATP + (R)-Mevalonate <=> ADP + (R)-5-Phosphomevalonate (R02245, EC 2.7.1.36). Catalysed by mevalonate kinase: mvk (QU670_05350).
(5) (R)-5-Phosphomevalonate => (R)-5-Diphosphomevalonate. ATP + (R)-5-Phosphomevalonate <=> ADP + (R)-5-Diphosphomevalonate (R03245, EC 2.7.4.2). Catalysed by phosphomevalonate kinase: QU670_05340.
(6) (R)-5-Diphosphomevalonate => Isopentenyl diphosphate. ATP + (R)-5-Diphosphomevalonate <=> ADP + Orthophosphate + Isopentenyl diphosphate + CO2 (R01121, EC 4.1.1.33). Catalysed by diphosphomevalonate decarboxylase: mvaD (QU670_05345).
(7) Isopentenyl diphosphate <=> Dimethylallyl diphosphate. Reaction R01123 (fni), as in step 8 of reaction sequence 1.

## Further reactions
Geranyl diphosphate + Isopentenyl diphosphate => 2-cis,6-trans-Farnesyl diphosphate. Geranyl diphosphate + Isopentenyl diphosphate <=> 2-cis,6-trans-Farnesyl diphosphate + Diphosphate (R08528, EC 2.5.1.68). Catalysed by short-chain Z-isoprenyl diphosphate synthase: QU670_12170.
1-Hydroxy-2-methyl-2-butenyl 4-diphosphate => Dimethylallyl diphosphate. Dimethylallyl diphosphate + 2 Oxidized ferredoxin + H2O <=> 1-Hydroxy-2-methyl-2-butenyl 4-diphosphate + 2 Reduced ferredoxin + 2 H+ (R08210, EC 1.17.7.4). Catalysed by 4-hydroxy-3-methylbut-2-en-1-yl diphosphate reductase: QU670_12150.
trans,trans-Farnesyl diphosphate => di-trans,poly-cis-Undecaprenyl diphosphate. trans,trans-Farnesyl diphosphate + 8 Isopentenyl diphosphate <=> di-trans,poly-cis-Undecaprenyl diphosphate + 8 Diphosphate (R06447, EC 2.5.1.31). Catalysed by undecaprenyl diphosphate synthase: uppS (QU670_07035).

Name of this pathway: Terpenoid backbone biosynthesis - Actinomyces massiliensis
KEGG pathway amas00900
Class: Metabolism > Metabolism of terpenoids and polyketides

Terpenoids, also known as isoprenoids, are a large class of natural products consisting of isoprene (C5) units. There are two biosynthetic pathways, the mevalonate pathway and the non-mevalonate pathway or the MEP/DOXP pathway, for the terpenoid building blocks: isopentenyl diphosphate (IPP) and dimethylallyl diphosphate (DMAPP). The action of prenyltransferases then generates higher-order building blocks: geranyl diphosphate (GPP), farsenyl diphosphate (FPP), and geranylgeranyl diphosphate (GGPP), which are the precursors of monoterpenoids (C10), sesquiterpenoids (C15), and diterpenoids (C20), respectively. Condensation of these building blocks gives rise to the precursors of sterols (C30) and carotenoids (C40). The MEP/DOXP pathway is absent in higher animals and fungi, but in green plants the MEP/DOXP and mevalonate pathways co-exist in separate cellular compartments. The MEP/DOXP pathway, operating in the plastids, is responsible for the formation of essential oil monoterpenes and linalyl acetate, some sesquiterpenes, diterpenes, and carotenoids and phytol. The mevalonate pathway, operating in the cytosol, gives rise to triterpenes, sterols, and most sesquiterpenes.

## Modules complete in this genome
C10-C20 isoprenoid biosynthesis, bacteria (M00364)
C10-C20 isoprenoid biosynthesis, archaea (M00365)
C5 isoprenoid biosynthesis, non-mevalonate pathway (M00096)
